Organism: Sus scrofa

Ligands in cell-cell communication lists:
BPI: listed by ConnectomeDB2025; inferred from the human pair; PMID 18055828
COL18A1: listed by ConnectomeDB2025; inferred from the human pair; PMID 11336704
FGF2: listed by ConnectomeDB2025; inferred from the human pair; PMID 11066092
LRRTM4: listed by ConnectomeDB2025; inferred from the human pair; PMID 23911103

Receptor: GPC4